Organism: Romboutsia weinsteinii. Proteins placed by automatic annotation (unreviewed entries).

Member: glycine hydroxymethyltransferase (EC 2.1.2.1). Genes: glyA (CHL78_002065, A0A371J8S8)
  (6R)-5,10-methylene-5,6,7,8-tetrahydrofolate + glycine + H2O = (6S)-5,6,7,8-tetrahydrofolate + L-serine [RHEA:15481]
Member: methylenetetrahydrofolate reductase (NADH) (EC 1.5.1.54); methylenetetrahydrofolate reductase [NAD(P)H] (EC 1.5.1.20). Genes: CHL78_002805 (A0A371J944)
  (6S)-5-methyl-5,6,7,8-tetrahydrofolate + NAD(+) = (6R)-5,10-methylene-5,6,7,8-tetrahydrofolate + NADH + H(+) [RHEA:19821]
Member: formate--tetrahydrofolate ligase (EC 6.3.4.3). Genes: fhs (CHL78_002825, A0A371J924)
  (6S)-5,6,7,8-tetrahydrofolate + formate + ATP = (6R)-10-formyltetrahydrofolate + ADP + phosphate [RHEA:20221]
Member: methylenetetrahydrofolate dehydrogenase (NADP(+)) (EC 1.5.1.5); methenyltetrahydrofolate cyclohydrolase (EC 3.5.4.9). Genes: folD (CHL78_002815, A0A371J994)
  (6R)-5,10-methylene-5,6,7,8-tetrahydrofolate + NADP(+) = (6R)-5,10-methenyltetrahydrofolate + NADPH [RHEA:22812]
  (6R)-5,10-methenyltetrahydrofolate + H2O = (6R)-10-formyltetrahydrofolate + H(+) [RHEA:23700]

Pathway: tetrahydrofolate interconversion (one-carbon metabolism) in Romboutsia weinsteinii.
